# Phytohormone action > cytokinin > perception and signal transduction

Organism: Phyllostachys edulis
Source: MapMan bin assignment (PLAZA 5.0)

Phytohormone action > cytokinin > perception and signal transduction > receptor protein (AHK) (9):
PH02Gene01096, PH02Gene07260, PH02Gene46467, PH02Gene05786, PH02Gene48666, PH02Gene04868, PH02Gene42537, PH02Gene26773, PH02Gene21260

Phytohormone action > cytokinin > perception and signal transduction > signal transducer (AHP) (12):
PH02Gene37404, PH02Gene34486, PH02Gene45441, PH02Gene08019, PH02Gene42341, PH02Gene23351, PH02Gene33224, PH02Gene13780, PH02Gene08183, PH02Gene15129, PH02Gene44390, PH02Gene31843

Phytohormone action > cytokinin > perception and signal transduction > signalling pathway activator (CKI1) (2):
- PH02Gene18317
- PH02Gene18320

Phytohormone action > cytokinin > perception and signal transduction > B-type ARR response activator (14):
PH02Gene33414, PH02Gene49758, PH02Gene30734, PH02Gene44091, PH02Gene11768, PH02Gene26606, PH02Gene29316, PH02Gene04797, PH02Gene09447, PH02Gene21205, PH02Gene13612, PH02Gene13861, PH02Gene11687, PH02Gene18336

Phytohormone action > cytokinin > perception and signal transduction > A-type ARR response negative regulator (19):
PH02Gene00342 PH02Gene05183 PH02Gene09855 PH02Gene14808 PH02Gene21053 PH02Gene21608 PH02Gene22615 PH02Gene23108 PH02Gene24406 PH02Gene24407 PH02Gene25596 PH02Gene32035 PH02Gene35280 PH02Gene42667 PH02Gene45228 PH02Gene46298 PH02Gene47955 PH02Gene48403 PH02Gene49695

Identifier: 11.4.2
Parent bin: Phytohormone action > cytokinin
Child terms with annotated genes: Phytohormone action > cytokinin > perception and signal transduction > receptor protein (AHK) (9); Phytohormone action > cytokinin > perception and signal transduction > signal transducer (AHP) (12); Phytohormone action > cytokinin > perception and signal transduction > signalling pathway activator (CKI1) (2); Phytohormone action > cytokinin > perception and signal transduction > B-type ARR response activator (14); Phytohormone action > cytokinin > perception and signal transduction > A-type ARR response negative regulator (19)
